One subsystem of EMBL GEMs Ochrovirga pacifica S85, a genome-scale metabolic model of Ochrovirga pacifica S85: 3 reactions and 1 gene.
The model file names no subsystems; reactions are grouped by the subsystem or pathway that their identifiers have in BiGG, VMH, KEGG or MetaCyc, so a group may be only a fragment of its pathway.

1. Mevalonate kinase  gtp, EC 2.7.1.36
   GTP + R Mevalonate => GDP + H+ + R 5 Phosphomevalonate  (cytosol)

2. Phosphomevalonate kinase, EC 2.7.4.2
   ATP + R 5 Phosphomevalonate => ADP + R 5 Diphosphomevalonate  (cytosol)

3. Diphosphomevalonate decarboxylase, EC 4.1.1.33
   ATP + R 5 Diphosphomevalonate => ADP + CO2 + Isopentenyl diphosphate + Phosphate  (cytosol)
   Genes: WP_010134194.1

Subsystem: Sterol Biosynthesis